ZNF513
Organism: Homo sapiens
Evidence: text mining, prediction, high-throughput screens or automatic expansion of pathway diagrams; not curated as such by hand
Identifier: Q8N8E2
Protein name: Zinc finger protein 513

Text-mined or predicted regulation:
Transcription factors without a cited paper, each regulates transcription of ZNF513: CTCF, EGR1, ETS1, FOS [PAZAR, DoRothEA confidence D]; NR2C2 [HOCOMOCO, JASPAR, ReMap, DoRothEA confidence C]; PAX6, SIX5, SMAD5 [ReMap, DoRothEA confidence D]